A KEGG organism pathway
Organism: Nitrososphaera viennensis (Prokaryotes > Archaea > Nitrososphaerota > Nitrososphaera)
Derived from the reference map by orthology, which does not show that the pathway is active here.

[Reaction sequence 1 (genes listed for only part of it)]
Step 1: Uroporphyrinogen III => Precorrin 2. 2 S-Adenosyl-L-methionine + Uroporphyrinogen III <=> 2 S-Adenosyl-L-homocysteine + Precorrin 2 (R03194, EC 2.1.1.107). Catalysed by uroporphyrin-III C-methyltransferase: NVIE_027750.
Step 2: Precorrin 2 => Sirohydrochlorin. Precorrin 2 + NAD+ <=> Sirohydrochlorin + NADH + H+ (R03947, EC 1.3.1.76). Catalysed by precorrin-2 dehydrogenase: NVIE_000720.
Step 3: Sirohydrochlorin => Cobalt-sirohydrochlorin. Reaction R05807. No gene is listed for this step.
Step 4: Cobalt-sirohydrochlorin => Cobalt-factor III. Cobalt-sirohydrochlorin + S-Adenosyl-L-methionine <=> Cobalt-factor III + S-Adenosyl-L-homocysteine (R05808, EC 2.1.1.151). Catalysed by precorrin-2/cobalt-factor-2 C20-methyltransferase: cobI (NVIE_018650).
Step 5: Cobalt-factor III => Cobalt-precorrin 4. S-Adenosyl-L-methionine + Cobalt-factor III + Reduced acceptor <=> S-Adenosyl-L-homocysteine + Cobalt-precorrin 4 + Acceptor (R11580, EC 2.1.1.272). Catalysed by precorrin-3B C17-methyltransferase / cobalt-factor III methyltransferase: cbiHC (NVIE_026930).
Step 6: Cobalt-precorrin 4 => Cobalt-precorrin 5A. Cobalt-precorrin 4 + S-Adenosyl-L-methionine <=> Cobalt-precorrin 5A + S-Adenosyl-L-homocysteine (R05810, EC 2.1.1.271). Catalysed by precorrin-4/cobalt-precorrin-4 C11-methyltransferase: cobM (NVIE_018660).
Step 7: Cobalt-precorrin 5A => Cobalt-precorrin 5B. Cobalt-precorrin 5A + H2O <=> Cobalt-precorrin 5B + Acetaldehyde (R07772, EC 3.7.1.12). Catalysed by cobalt-precorrin 5A hydrolase: cbiG (NVIE_004360).
Step 8: Cobalt-precorrin 5B => Cobalt-precorrin 6. Cobalt-precorrin 5B + S-Adenosyl-L-methionine <=> Cobalt-precorrin 6 + S-Adenosyl-L-homocysteine (R07773, EC 2.1.1.195). Catalysed by cobalt-precorrin-5B (C1)-methyltransferase: cbiD (NVIE_004330).
Step 9: Cobalt-precorrin 6 => Cobalt-dihydro-precorrin 6. Reaction R05812. No gene is listed for this step.
Step 10: Cobalt-dihydro-precorrin 6 => Cobalt-precorrin 7. Cobalt-dihydro-precorrin 6 + S-Adenosyl-L-methionine <=> Cobalt-precorrin 7 + S-Adenosyl-L-homocysteine + CO2 (R07774, EC 2.1.1.196). Catalysed by cobalt-precorrin-6B (C15)-methyltransferase: cbiT (NVIE_023040).
Step 11: Cobalt-precorrin 7 => Cobalt-precorrin 8. Cobalt-precorrin 7 + S-Adenosyl-L-methionine <=> Cobalt-precorrin 8 + S-Adenosyl-L-homocysteine (R07775, EC 2.1.1.289). Catalysed by cobalt-precorrin-7 (C5)-methyltransferase: cbiE (NVIE_020660).
Step 12: Cobalt-precorrin 8 => Cobyrinate. Reaction R05814. No gene is listed for this step.
Step 13: Cobyrinate => Cob(II)yrinate a,c diamide. Cobyrinate + 2 L-Glutamine + 2 ATP + 2 H2O <=> Cob(II)yrinate a,c diamide + 2 L-Glutamate + 2 ADP + 2 Orthophosphate (R05815, EC 6.3.5.11). Catalysed by cobyrinic acid a,c-diamide synthase: cobB (NVIE_004380).

[Reaction sequence 2 (genes listed for only part of it)]
Step 1: L-Glutamyl-tRNA(Glu) => (S)-4-Amino-5-oxopentanoate. L-Glutamyl-tRNA(Glu) + NADPH + H+ <=> (S)-4-Amino-5-oxopentanoate + tRNA(Glu) + NADP+ (R04109, EC 1.2.1.70). Catalysed by glutamyl-tRNA reductase: hemA (NVIE_000730).
Step 2: (S)-4-Amino-5-oxopentanoate => 5-Aminolevulinate. 5-Aminolevulinate <=> (S)-4-Amino-5-oxopentanoate (R02272, EC 5.4.3.8). Catalysed by glutamate-1-semialdehyde 2,1-aminomutase: hemL1 (NVIE_001370), hemL2 (NVIE_027760).
Step 3: 5-Aminolevulinate => Porphobilinogen. 2 5-Aminolevulinate <=> Porphobilinogen + 2 H2O (R00036, EC 4.2.1.24). Catalysed by porphobilinogen synthase: hemB21 (NVIE_000740), hemB2 (NVIE_016230).
Step 4: Porphobilinogen => Hydroxymethylbilane. 4 Porphobilinogen + H2O <=> Hydroxymethylbilane + 4 Ammonia (R00084, EC 2.5.1.61). Catalysed by hydroxymethylbilane synthase: hemC (NVIE_2841).
Step 5: Hydroxymethylbilane => Uroporphyrinogen III. Hydroxymethylbilane <=> Uroporphyrinogen III + H2O (R03165, EC 4.2.1.75). Catalysed by uroporphyrinogen-III synthase: hemD (NVIE_027740).
Step 6: Uroporphyrinogen III => Precorrin 2. Reaction R03194 (NVIE_027750), as in step 1 of reaction sequence 1.
Step 7: Precorrin 2 => Sirohydrochlorin. Reaction R03947 (NVIE_000720), as in step 2 of reaction sequence 1.
Step 8: Sirohydrochlorin => Siroheme. Reaction R02864. No gene is listed for this step.

[Reaction sequence 3 (genes listed for only part of it)]
Step 1: Cob(II)yrinate a,c diamide => Adenosyl cobyrinate a,c diamide. 2 ATP + 2 Cob(II)yrinate a,c diamide + [Reduced NADPH---hemoprotein reductase] <=> 2 Triphosphate + 2 Adenosyl cobyrinate a,c diamide + [Oxidized NADPH---hemoprotein reductase] (R12184, EC 2.5.1.17). Catalysed by cob(I)alamin adenosyltransferase: NVIE_013980; cob(I)alamin adenosyltransferase: cobO (NVIE_004400).
Step 2: Adenosyl cobyrinate a,c diamide => Adenosyl cobyrinate hexaamide. Adenosyl cobyrinate a,c diamide + 4 L-Glutamine + 4 ATP + 4 H2O <=> Adenosyl cobyrinate hexaamide + 4 L-Glutamate + 4 Orthophosphate + 4 ADP (R05225, EC 6.3.5.10). Catalysed by adenosylcobyric acid synthase: cobQ (NVIE_024320).
Step 3: Adenosyl cobyrinate hexaamide => Adenosyl cobinamide. ATP + Adenosyl cobyrinate hexaamide + (R)-1-Aminopropan-2-ol <=> ADP + Orthophosphate + Adenosyl cobinamide (R07302, EC 6.3.1.10). Catalysed by adenosylcobinamide-phosphate synthase: cobD (NVIE_024310).
Step 4: Adenosyl cobinamide => Adenosyl cobinamide phosphate. Reaction R05221 or R06558. No gene is listed for this step.
- Alternative to steps 3-4: Adenosyl cobyrinate hexaamide => Adenosyl cobinamide phosphate. Adenosyl cobyrinate hexaamide + D-1-Aminopropan-2-ol O-phosphate + ATP <=> Adenosyl cobinamide phosphate + ADP + Orthophosphate (R06529, EC 6.3.1.10). Catalysed by adenosylcobinamide-phosphate synthase: cobD.
Step 5: Adenosyl cobinamide phosphate => Adenosine-GDP-cobinamide. Adenosyl cobinamide phosphate + GTP <=> Adenosine-GDP-cobinamide + Diphosphate (R05222, EC 2.7.7.62). Catalysed by adenosylcobinamide-phosphate guanylyltransferase: NVIE_024290.
Step 6: New starting compound: Dimethylbenzimidazole => N1-(5-Phospho-alpha-D-ribosyl)-5,6-dimethylbenzimidazole. Reaction R04148. No gene is listed for this step.
Step 7: N1-(5-Phospho-alpha-D-ribosyl)-5,6-dimethylbenzimidazole => alpha-Ribazole. Reaction R04594. No gene is listed for this step.
Step 8: Adenosine-GDP-cobinamide + alpha-Ribazole => Cobamide coenzyme. Cobamide coenzyme + GMP <=> Adenosine-GDP-cobinamide + alpha-Ribazole (R05223, EC 2.7.8.26). Catalysed by adenosylcobinamide-GDP ribazoletransferase: cobS (NVIE_024300).

[Further reactions]
- Precorrin 2 => Precorrin 3A. S-Adenosyl-L-methionine + Precorrin 2 <=> S-Adenosyl-L-homocysteine + Precorrin 3A + H+ (R03948, EC 2.1.1.130). Catalysed by precorrin-2/cobalt-factor-2 C20-methyltransferase: cobI.
- Precorrin 3B => Precorrin 4. S-Adenosyl-L-methionine + Precorrin 3B <=> S-Adenosyl-L-homocysteine + Precorrin 4 (R05180, EC 2.1.1.131). Catalysed by precorrin-3B C17-methyltransferase / cobalt-factor III methyltransferase: cbiHC.
- Precorrin 4 => Precorrin 5. S-Adenosyl-L-methionine + Precorrin 4 <=> S-Adenosyl-L-homocysteine + Precorrin 5 (R05181, EC 2.1.1.133). Catalysed by precorrin-4/cobalt-precorrin-4 C11-methyltransferase: cobM.
- Hydrogenobyrinate => Hydrogenobyrinate a,c diamide. Hydrogenobyrinate + 2 L-Glutamine + 2 ATP + 2 H2O <=> Hydrogenobyrinate a,c diamide + 2 Orthophosphate + 2 L-Glutamate + 2 ADP (R05224, EC 6.3.5.9). Catalysed by cobyrinic acid a,c-diamide synthase: cobB.
- L-Glutamate => L-Glutamyl-tRNA(Glu). tRNA(Glu) + L-Glutamate + ATP <=> L-Glutamyl-tRNA(Glu) + Diphosphate + AMP (R05578, EC 6.1.1.17). Catalysed by glutamyl-tRNA synthetase: gltX (NVIE_008050).
- Siroheme => 12,18-Didecarboxysiroheme. Siroheme <=> 12,18-Didecarboxysiroheme + 2 CO2 (R12000, EC 4.1.1.111). Catalysed by siroheme decarboxylase: NVIE_029650.
- Cob(I)yrinate a,c diamide => Adenosyl cobyrinate a,c diamide. Cob(I)yrinate a,c diamide + ATP <=> Adenosyl cobyrinate a,c diamide + Triphosphate (R05220, EC 2.5.1.17). Catalysed by cob(I)alamin adenosyltransferase: NVIE_013980; cob(I)alamin adenosyltransferase: cobO.
- Protoporphyrin => Magnesium protoporphyrin. ATP + Protoporphyrin + Magnesium cation + H2O <=> ADP + Orthophosphate + Magnesium protoporphyrin + 2 H+ (R03877, EC 6.6.1.1). Catalysed by magnesium chelatase subunit I: NVIE_008220.
- Fe2+ => Fe3+. Oxygen + 4 Fe2+ + 4 H+ <=> 4 Fe3+ + 2 H2O (R00078, EC 1.16.3.1). Catalysed by bacterioferritin: dps2 (NVIE_017250).
- Heme => Heme O. Heme + H2O + trans,trans-Farnesyl diphosphate <=> Heme O + Diphosphate (R07411, EC 2.5.1.141). Catalysed by heme o synthase: ctaB-1 (NVIE_003410), ctaB-2 (NVIE_024370).
- Cob(I)alamin => Cobamide coenzyme. ATP + Cob(I)alamin <=> Triphosphate + Cobamide coenzyme (R01492, EC 2.5.1.17). Catalysed by cob(I)alamin adenosyltransferase: NVIE_013980; cob(I)alamin adenosyltransferase: cobO.
- L-Threonine O-3-phosphate => D-1-Aminopropan-2-ol O-phosphate. L-Threonine O-3-phosphate <=> D-1-Aminopropan-2-ol O-phosphate + CO2 (R06530, EC 4.1.1.81). Catalysed by threonine-phosphate decarboxylase: NVIE_024330.
- Cobinamide => Adenosyl cobinamide. ATP + Cobinamide <=> Triphosphate + Adenosyl cobinamide (R07268, EC 2.5.1.17). Catalysed by cob(I)alamin adenosyltransferase: NVIE_013980; cob(I)alamin adenosyltransferase: cobO.

[Other genes on the map]
- NVIE_019650: putative Fe-S oxidoreductase
- NVIE_029130: putative Fe-S oxidoreductase
- dps5 (NVIE_029390): putative ferritin, Dps family protein

Name of this pathway: Porphyrin metabolism - Nitrososphaera viennensis
KEGG pathway nvn00860
Class: Metabolism > Metabolism of cofactors and vitamins
